Kaposi sarcoma-associated herpesvirus infection - Oryx dammah (scimitar-horned oryx)
KEGG pathway oda05167
Organism: Oryx dammah (scimitar-horned oryx) (Eukaryotes > Animals > Mammals > Artiodactyla)
Projected from a reference pathway through KEGG orthologs, so not all of it need apply to this organism.
Class: Human Diseases > Infectious disease: viral

## Interactions and regulation (reference wiring, genes placed by orthology)
* TLR3 activates TICAM1.
* TICAM1 activates TRAF3.
* TRAF3 activates the complex of TBK1 + IKBKE.
* The complex of TBK1 + IKBKE activates IRF7 and IRF3 by phosphorylation.
* IRF7 indirectly activates IRF7 and the complex of IRF7 + IRF3.
* IRF7 induces expression of 120859897 [IFNA] group (120859897 [IFNA], 120860147 [IFNA], 120862199 [IFNA], 120862207 [IFNA], 120862234 [IFNA]).
* The complex of IRF7 + IRF3 activates EP300/CREBBP.
* EP300/CREBBP induces expression of 120860069 [IFNB] group (120860069 [IFNB], 120860132 [IFNB], 120860137 [IFNB], 120862218 [IFNB], 120862226 [IFNB], 120862257 [IFNB]).
* IRF3 indirectly activates IRF3.
* IRF3 activates EP300/CREBBP.
* 120860132 [IFNB] group (120860069 [IFNB], 120860132 [IFNB], 120860137 [IFNB], 120862218 [IFNB], 120862226 [IFNB], 120862257 [IFNB], 120859897 [IFNA], 120860147 [IFNA], 120862199 [IFNA], 120862207 [IFNA], 120862234 [IFNA]) activates IFNAR1/IFNAR2.
* IFNAR1/IFNAR2 activates JAK1 and TYK2.
* JAK1 activates the complex of STAT2 + STAT1.
* The complex of STAT2 + STAT1 binds IRF9.
* IRF9 induces expression of IRF7 and EIF2AK2.
* TYK2 activates the complex of STAT2 + STAT1.
* FAS activates FADD.
* FADD activates CASP8.
* CASP8 activates BID.
* BID activates BAX and BAK1.
* BAK1 indirectly activates 120853102 [CYC] group (120853102 [CYC], 120868878 [CYC], 120869738 [CYC], 120879858 [CYC], 120881956 [CYC]).
* 120853102 [CYC] group indirectly activates BAX.
* 120853102 [CYC] group activates CASP9.
* CASP9 activates CASP3.
* MAPK12 group (MAPK12, MAPK11, MAPK13, MAPK14) binds MAP2K6 and MAPKAPK2.
* MAPKAPK2 inhibits ZFP36 by phosphorylation.
* ZFP36 indirectly activates IL6 and CSF2.
* MAP2K6 binds MAPKAPK2.
* MAPK12 group activates MAPKAPK2 by phosphorylation.
* TNFRSF1A activates TRADD.
* TRADD activates TRAF2.
* TRAF2 activates CHUK/IKBKB/IKBKG.
* CHUK/IKBKB/IKBKG phosphorylates NFKBIA.
* NFKB1/RELA dissociates from NFKBIA.
* The complex of ATG14 + PIK3C3 + BECN1 group (BECN1, BECN2, 120854142 [BECN], 120882309 [BECN]) activates MAP1LC3A/MAP1LC3B/MAP1LC3C.
* ATG3 activates MAP1LC3A/MAP1LC3B/MAP1LC3C.
* TP53 induces expression of CDKN1A.
* CDKN1A inhibits CDK4/CDK6.
* CDK4/CDK6 phosphorylates RB1.
* RB1 dissociates from E2F1/E2F2/E2F3.
* GNB1 group (GNB1, GNB2, GNB3, GNB4, GNB5, GNG2, GNG3, GNG5, GNG7, GNG10, GNG11, GNG12, GNG14, GNG13, GNGT1, GNGT2, 120860493 [GNG4], 120865418 [GNG4]) activates PIK3CG/PIK3R5/PIK3R6 and HRAS/KRAS/NRAS.
* HRAS/KRAS/NRAS activates RAF1.
* RAF1 activates MAP2K1/MAP2K2/120860906 [MAP2K1] by phosphorylation.
* MAP2K1/MAP2K2/120860906 [MAP2K1] activates MAPK1/MAPK3/120882996 [ERK] by phosphorylation.
* MAPK1/MAPK3/120882996 [ERK] activates HIF1A and FOS/JUN by phosphorylation.
* HIF1A induces expression of VEGFA, 120861435 [CXCL1_2_3]/120861436 [CXCL1_2_3]/120861437 [CXCL1_2_3] and FGF2.
* FOS/JUN induces expression of PDGFB, VEGFA, ANGPT2, 120861435 [CXCL1_2_3]/120861436 [CXCL1_2_3]/120861437 [CXCL1_2_3] and FGF2.
* PIK3CG/PIK3R5/PIK3R6 indirectly activates PREX1.
* PREX1 activates RAC1.
* RAC1 indirectly activates MAPK10/MAPK9/MAPK8.
* MAPK10/MAPK9/MAPK8 activates NFKB1/RELA.
* NFKB1/RELA induces expression of IL6, CXCL8, 120861435 [CXCL1_2_3]/120861436 [CXCL1_2_3]/120861437 [CXCL1_2_3] and FGF2.
* SYK activates HRAS/KRAS/NRAS, PIK3CB group (PIK3CB, PIK3CA, PIK3CD, PIK3R2, PIK3R1, 120856226 [PIK3R1_2_3]) and PLCG2.
* PIK3CB group activates Phosphatidylinositol-3,4,5-trisphosphate.
* Phosphatidylinositol-3,4,5-trisphosphate activates AKT2/AKT1/AKT3.
* AKT2/AKT1/AKT3 indirectly activates MTOR.
* AKT2/AKT1/AKT3 activates CHUK/IKBKB/IKBKG by phosphorylation.
* NFKBIA dissociates from NFKB1/RELA.
* PLCG2 activates D-myo-Inositol 1,4,5-trisphosphate and Diacylglycerol.
* D-myo-Inositol 1,4,5-trisphosphate activates ITPR1/ITPR2/ITPR3.
* ITPR1/ITPR2/ITPR3 activates Calcium cation.
* Calcium cation activates CALM2 group (CALM2, CALM1, CALM3, CALML6, 120852515 [CALM], 120853084 [CALM], 120858425 [CALM], 120860890 [CALM], 120869481 [CALM], 120879484 [CALM]).
* CALM2 group binds PPP3CA group (PPP3CA, PPP3CB, PPP3CC, PPP3R1, PPP3R2).
* PPP3CA group activates NFATC1 group (NFATC1, NFATC2, NFATC3, NFATC4) by dephosphorylation.
* NFATC1 group induces expression of RCAN1, 120861435 [CXCL1_2_3]/120861436 [CXCL1_2_3]/120861437 [CXCL1_2_3] and FGF2.
* PLCG1 activates D-myo-Inositol 1,4,5-trisphosphate and Diacylglycerol.
* MAP2K4/MAP2K7 activates MAPK10/MAPK9/MAPK8.
* MAPK10/MAPK9/MAPK8 activates FOS/JUN by phosphorylation.
* IL6ST activates JAK2/120860228 [JAK2].
* JAK2/120860228 [JAK2] activates STAT3.
* GSK3B inhibits CTNNB1 by phosphorylation.
* CTNNB1 activates TCF7 group (TCF7, TCF7L1, TCF7L2, LEF1).
* TCF7 group induces expression of JUN, CREB1, CCND1 and MYC.

## Genes
* PIK3C3 (120880908): phosphatidylinositol 3-kinase catalytic subunit type 3 [K00914; EC 2.7.1.137]
* PIK3CB (120857849): phosphatidylinositol 4,5-bisphosphate 3-kinase catalytic subunit beta isoform [K00922; EC 2.7.1.153]
* PIK3CA (120871400): phosphatidylinositol 4,5-bisphosphate 3-kinase catalytic subunit alpha isoform [K00922; EC 2.7.1.153]
* PIK3CD (120880186): phosphatidylinositol 4,5-bisphosphate 3-kinase catalytic subunit delta isoform isoform X1 [K00922; EC 2.7.1.153]
* PLCG1 (120869330): 1-phosphatidylinositol 4,5-bisphosphate phosphodiesterase gamma-1 isoform X1 [K01116; EC 3.1.4.11]
* CDK4 (120857506): cyclin-dependent kinase 4 [K02089; EC 2.7.11.22]
* CDK6 (120877860): cyclin-dependent kinase 6 [K02091; EC 2.7.11.22]
* CTNNB1 (120867709): catenin beta-1 [K02105]
* BAX (120872170): apoptosis regulator BAX isoform X1 [K02159]
* CALM2 (120851742): calmodulin-2 [K02183]
* 120852515: calmodulin-like protein 4 isoform X1 [K02183]
* 120853084: calmodulin-1 [K02183]
* CALM1 (120853545): calmodulin-1 isoform X1 [K02183]
* 120858425: calmodulin-1-like [K02183]
* 120860890: calmodulin-like protein 4 isoform X1 [K02183]
* 120869481: calmodulin-like [K02183]
* CALM3 (120872248): calmodulin-3 [K02183]
* 120879484: calmodulin-1-like [K02183]
* CALML6 (120879826): LOW QUALITY PROTEIN: calmodulin-like protein 6 [K02183]
* CASP3 (120865721): caspase-3 [K02187; EC 3.4.22.56]
* FADD (120874152): LOW QUALITY PROTEIN: FAS-associated death domain protein [K02373]
* NFKB1 (120861869): nuclear factor NF-kappa-B p105 subunit isoform X1 [K02580]
* TCF7 (120863661): transcription factor 7 isoform X1 [K02620]
* 120856226: phosphatidylinositol 3-kinase regulatory subunit gamma [K02649]
* PIK3R2 (120864210): phosphatidylinositol 3-kinase regulatory subunit beta isoform X1 [K02649]
* PIK3R1 (120879604): phosphatidylinositol 3-kinase regulatory subunit alpha isoform X1 [K02649]
* HRAS (120874214): GTPase HRas isoform X1 [K02833]
* UBA52 (120864291): ubiquitin-large subunit ribosomal protein L40e [K02927]
* RPS27A (120851825): ubiquitin-40S ribosomal protein S27a [K02977]
* 120856982: ubiquitin-40S ribosomal protein S27a-like [K02977]
* 120861088: ubiquitin-40S ribosomal protein S27a-like [K02977]
* 120871609: ubiquitin-40S ribosomal protein S27a-like [K02977]
* 120873886: ubiquitin-40S ribosomal protein S27a-like [K02977]
* 120877864: ubiquitin-like [K02977]
* GSK3B (120871233): glycogen synthase kinase-3 beta isoform X1 [K03083; EC 2.7.11.26]
* TNFRSF1A (120858711): tumor necrosis factor receptor superfamily member 1A [K03158]
* TRADD (120872773): tumor necrosis factor receptor type 1-associated DEATH domain protein [K03171]
* TRAF2 (120852193): TNF receptor-associated factor 2 isoform X1 [K03173; EC 2.3.2.27]
* TRAF3 (120875162): TNF receptor-associated factor 3 [K03174]
* 120860432: LOW QUALITY PROTEIN: complement C3-like [K03990]
* 120860434: complement C3 [K03990]
* CCR3 (120868159): C-C chemokine receptor type 3 [K04178]
* CCR4 (120867864): C-C chemokine receptor type 4 [K04179]
* 120868161: C-C chemokine receptor type 5 [K04180]
* CCR8 (120867799): C-C chemokine receptor type 8 [K04183]
* GNG12 (120857016): guanine nucleotide-binding protein G(I)/G(S)/G(O) subunit gamma-12 [K04347]
* GNG14 (120864061): putative guanine nucleotide-binding protein G(I)/G(S)/G(O) subunit gamma-14 [K04347]
* PPP3CA (120861873): serine/threonine-protein phosphatase 2B catalytic subunit alpha isoform isoform X1 [K04348; EC 3.1.3.16]
* PPP3CB (120865288): serine/threonine-protein phosphatase 2B catalytic subunit beta isoform isoform X1 [K04348; EC 3.1.3.16]
* PPP3CC (120865483): serine/threonine-protein phosphatase 2B catalytic subunit gamma isoform isoform X1 [K04348; EC 3.1.3.16]
* RAF1 (120868108): RAF proto-oncogene serine/threonine-protein kinase isoform X1 [K04366; EC 2.7.11.1]
* MAP2K1 (120852527): dual specificity mitogen-activated protein kinase kinase 1 isoform X1 [K04368; EC 2.7.12.2]
* 120860906: dual specificity mitogen-activated protein kinase kinase 1 isoform X1 [K04368; EC 2.7.12.2]
* MAP2K2 (120864821): dual specificity mitogen-activated protein kinase kinase 2 isoform X1 [K04369; EC 2.7.12.2]
* MAPK1 (120871418): mitogen-activated protein kinase 1 [K04371; EC 2.7.11.24]
* MAPK3 (120876943): mitogen-activated protein kinase 3 [K04371; EC 2.7.11.24]
* 120882996: mitogen-activated protein kinase 1-like [K04371; EC 2.7.11.24]
* MYC (120878883): myc proto-oncogene protein [K04377]
* FOS (120852702): proto-oncogene c-Fos [K04379]
* FAS (120873794): tumor necrosis factor receptor superfamily member 6 [K04390]
* RAC1 (120856144): ras-related C3 botulinum toxin substrate 1 [K04392]
* CASP8 (120854621): caspase-8 isoform X1 [K04398; EC 3.4.22.61]
* CASP9 (120880582): caspase 9 [K04399; EC 3.4.22.62]
* MAP2K4 (120865967): dual specificity mitogen-activated protein kinase kinase 4 isoform X1 [K04430; EC 2.7.12.2]
* MAP2K7 (120863895): dual specificity mitogen-activated protein kinase kinase 7 isoform X1 [K04431; EC 2.7.12.2]
* MAP2K6 (120866612): dual specificity mitogen-activated protein kinase kinase 6 isoform X1 [K04433; EC 2.7.12.2]
* MAPK10 (120861535): mitogen-activated protein kinase 10 isoform X1 [K04440; EC 2.7.11.24]
* MAPK9 (120864358): mitogen-activated protein kinase 9 isoform X1 [K04440; EC 2.7.11.24]
* MAPK8 (120865345): mitogen-activated protein kinase 8 isoform X1 [K04440; EC 2.7.11.24]
* MAPK12 (120857807): mitogen-activated protein kinase 12 [K04441; EC 2.7.11.24]
* MAPK11 (120857808): mitogen-activated protein kinase 11 isoform X1 [K04441; EC 2.7.11.24]
* MAPK13 (120870210): mitogen-activated protein kinase 13 isoform X1 [K04441; EC 2.7.11.24]
* MAPK14 (120870211): mitogen-activated protein kinase 14 isoform X1 [K04441; EC 2.7.11.24]
* MAPKAPK2 (120879875): MAP kinase-activated protein kinase 2 [K04443; EC 2.7.11.1]
* NFATC1 (120880955): nuclear factor of activated T-cells, cytoplasmic 1 isoform X1 [K04446]
* 120860228: tyrosine-protein kinase JAK2-like isoform X1 [K04447; EC 2.7.10.2]
* JAK2 (120865363): tyrosine-protein kinase JAK2 isoform X1 [K04447; EC 2.7.10.2]
* JUN (120857086): transcription factor AP-1 [K04448]
* TP53 (120866037): cellular tumor antigen p53 isoform X1 [K04451]
* AKT2 (120872394): RAC-beta serine/threonine-protein kinase isoform X1 [K04456; EC 2.7.11.1]
* AKT1 (120875130): RAC-alpha serine/threonine-protein kinase [K04456; EC 2.7.11.1]
* AKT3 (120880303): RAC-gamma serine/threonine-protein kinase isoform X1 [K04456; EC 2.7.11.1]
* CHUK (120873530): inhibitor of nuclear factor kappa-B kinase subunit alpha isoform X1 [K04467; EC 2.7.11.10]
* TCF7L1 (120851515): transcription factor 7-like 1 [K04490]
* TCF7L2 (120873902): transcription factor 7-like 2 isoform X1 [K04491]
* LEF1 (120861741): lymphoid enhancer-binding factor 1 isoform X1 [K04492]
* EP300 (120857601): histone acetyltransferase p300 [K04498; EC 2.3.1.48]
* CREBBP (120874330): E1A/CREB-binding protein [K04498; EC 2.3.1.48]
* CCND1 (120874144): G1/S-specific cyclin-D1 [K04503]
* GNB1 (120880626): guanine nucleotide-binding protein G(I)/G(S)/G(T) subunit beta-1 [K04536]
* GNB2 (120879254): guanine nucleotide-binding protein G(I)/G(S)/G(T) subunit beta-2 [K04537]
* GNB4 (120871461): guanine nucleotide-binding protein subunit beta-4 [K04538]
* GNB5 (120853003): guanine nucleotide-binding protein subunit beta-5 isoform X1 [K04539]
* GNG3 (120874576): guanine nucleotide-binding protein G(I)/G(S)/G(O) subunit gamma-3 [K04540]
* 120860493: guanine nucleotide-binding protein G(I)/G(S)/G(O) subunit gamma-4 [K04541]
* 120865418: guanine nucleotide-binding protein G(I)/G(S)/G(O) subunit gamma-4 [K04541]
* GNG5 (120856943): guanine nucleotide-binding protein G(I)/G(S)/G(O) subunit gamma-5 [K04542]
* GNG7 (120864776): guanine nucleotide-binding protein G(I)/G(S)/G(O) subunit gamma-7 [K04543]
* GNG10 (120863079): guanine nucleotide-binding protein G(I)/G(S)/G(O) subunit gamma-10 [K04545]
* GNG11 (120877950): guanine nucleotide-binding protein G(I)/G(S)/G(O) subunit gamma-11 [K04546]
* GNG13 (120855448): guanine nucleotide-binding protein G(I)/G(S)/G(O) subunit gamma-13 [K04547]
* GNGT1 (120877949): guanine nucleotide-binding protein G(T) subunit gamma-T1 [K04548]
* GNGT2 (120867306): guanine nucleotide-binding protein G(I)/G(S)/G(O) subunit gamma-T2 [K04549]
* STAT3 (120867076): signal transducer and activator of transcription 3 isoform X1 [K04692]
* IRF9 (120853461): interferon regulatory factor 9 [K04693]
* BID (120857832): BH3 interacting domain death agonist [K04726]
* NFKBIA (120875083): NF-kappa-B inhibitor alpha [K04734]
* RELA (120874649): transcription factor p65 [K04735]
* ITPR1 (120867669): inositol 1,4,5-trisphosphate receptor type 1 isoform X1 [K04958]
* ITPR2 (120858499): inositol 1,4,5-trisphosphate receptor type 2 [K04959]
* ITPR3 (120869823): inositol 1,4,5-trisphosphate receptor type 3 isoform X1 [K04960]
* IL6ST (120879525): interleukin-6 receptor subunit beta [K05060]
* IFNAR1 (120854366): interferon receptor 1 [K05130]
* IFNAR2 (120854347): interferon receptor 2 [K05131]
* IFNGR1 (120863075): interferon gamma receptor 1 isoform X1 [K05132]
* TLR3 (120865739): toll-like receptor 3 [K05401]
* IL6 (120878073): interleukin-6 [K05405]
* TBK1 (120857688): serine/threonine-protein kinase TBK1 isoform X1 [K05410; EC 2.7.11.10]
* IRF3 (120872121): interferon regulatory factor 3 isoform X1 [K05411]
* CD86 (120870982): T-lymphocyte activation antigen CD86 isoform X1 [K05413]
* 120859897: LOW QUALITY PROTEIN: interferon alpha-2-like [K05414]
* 120860147: interferon omega-1-like [K05414]
* 120862199: interferon alpha-H [K05414]
* 120862207: interferon alpha-H-like [K05414]
* 120862234: interferon alpha-2-like [K05414]
* 120860069: interferon beta-2-like [K05415]
* 120860132: interferon beta-2-like [K05415]
* 120860137: interferon beta-2-like [K05415]
* 120862218: interferon beta-2 [K05415]
* 120862226: interferon beta-2-like [K05415]
* 120862257: interferon beta-2-like [K05415]
* CSF2 (120864738): granulocyte-macrophage colony-stimulating factor [K05427]
* VEGFA (120870090): vascular endothelial growth factor A isoform X1 [K05448]
* ANGPT2 (120865822): angiopoietin-2 [K05466]
* 120861435: growth-regulated protein homolog gamma-like [K05505]
* 120861436: growth-regulated alpha protein [K05505]
* 120861437: growth-regulated alpha protein-like [K05505]
* SRC (120868632): proto-oncogene tyrosine-protein kinase Src [K05704; EC 2.7.10.2]
* TICAM1 (120864846): TIR domain-containing adapter molecule 1 [K05842]
* LYN (120878587): tyrosine-protein kinase Lyn isoform X1 [K05854; EC 2.7.10.2]
* SYK (120867678): tyrosine-protein kinase SYK isoform X1 [K05855; EC 2.7.10.2]
* PLCG2 (120873247): 1-phosphatidylinositol 4,5-bisphosphate phosphodiesterase gamma-2 [K05859; EC 3.1.4.11]
* CREB1 (120854564): cyclic AMP-responsive element-binding protein 1 isoform X1 [K05870]
* PPP3R1 (120851376): calcineurin subunit B type 1 [K06268]
* PPP3R2 (120864045): calcineurin subunit B type 2 [K06268]
* ICAM1 (120863981): intercellular adhesion molecule 1 [K06490]
* RB1 (120883039): retinoblastoma-associated protein [K06618]
* E2F3 (120870281): transcription factor E2F3 [K06620]
* CDKN1A (120870199): cyclin-dependent kinase inhibitor 1 [K06625]
* 120859564: BOLA class I histocompatibility antigen, alpha chain BL3-7-like [K06751]
* 120860566: BOLA class I histocompatibility antigen, alpha chain BL3-7-like [K06751]
* 120864527: H-2 class I histocompatibility antigen, Q10 alpha chain-like [K06751]
* 120870505: BOLA class I histocompatibility antigen, alpha chain BL3-7-like isoform X1 [K06751]
* 120870511: BOLA class I histocompatibility antigen, alpha chain BL3-7-like isoform X1 [K06751]
* 120870513: BOLA class I histocompatibility antigen, alpha chain BL3-7-like isoform X1 [K06751]
* MTOR (120880214): serine/threonine-protein kinase mTOR [K07203; EC 2.7.11.1]
* IKBKB (120865846): inhibitor of nuclear factor kappa-B kinase subunit beta isoform X1 [K07209; EC 2.7.11.10]
* IKBKG (120881825): NF-kappa-B essential modulator isoform X1 [K07210]
* IKBKE (120879941): inhibitor of nuclear factor kappa-B kinase subunit epsilon [K07211; EC 2.7.11.10]
* GNB3 (120858736): guanine nucleotide-binding protein G(I)/G(S)/G(T) subunit beta-3 [K07825]
* GNG2 (120853103): guanine nucleotide-binding protein G(I)/G(S)/G(O) subunit gamma-2 [K07826]
* KRAS (120858492): GTPase KRas isoform X1 [K07827]
* NRAS (120856043): GTPase NRas [K07828]
* 120870510: MHC class I-related protein [K07985]
* HIF1A (120852846): hypoxia-inducible factor 1-alpha isoform X1 [K08268]
* 120854142: beclin-2-like [K08334]
* BECN1 (120867103): beclin-1 [K08334]
* BECN2 (120879853): beclin-2 [K08334]
* 120882309: beclin-1-like [K08334]
* ATG3 (120851676): ubiquitin-like-conjugating enzyme ATG3 [K08343]
* 120853102: cytochrome c [K08738]
* 120868878: cytochrome c-like [K08738]
* 120869738: cytochrome c [K08738]
* 120879858: cytochrome c-like [K08738]
* 120881956: cytochrome c-like [K08738]
* HCK (120868750): tyrosine-protein kinase HCK [K08893; EC 2.7.10.2]
* E2F2 (120855099): transcription factor E2F2 [K09389]
* IRF7 (120874208): interferon regulatory factor 7 [K09447]
* CXCL8 (120861430): interleukin-8 [K10030]
* 120858823: C-type lectin domain family 2 member B [K10071]
* MAP1LC3A (120868690): microtubule-associated proteins 1A/1B light chain 3A [K10435]
* MAP1LC3B (120873068): microtubule-associated proteins 1A/1B light chain 3B [K10435]
* MAP1LC3C (120880299): LOW QUALITY PROTEIN: microtubule-associated proteins 1A/1B light chain 3C [K10435]
* JAK1 (120857038): tyrosine-protein kinase JAK1 [K11217; EC 2.7.10.2]
* TYK2 (120863977): non-receptor tyrosine-protein kinase TYK2 [K11219; EC 2.7.10.2]
* STAT1 (120854684): signal transducer and activator of transcription 1-alpha/beta [K11220]
* STAT2 (120857446): signal transducer and activator of transcription 2 [K11221]
* PTGS2 (120880449): prostaglandin G/H synthase 2 [K11987; EC 1.14.99.1]
* PREX1 (120869421): phosphatidylinositol-3,4,5-trisphosphate-dependent Rac exchanger 1 protein [K12365]
* BAK1 (120869828): bcl-2 homologous antagonist/killer [K14021]
* ZFP36 (120872430): tristetraprolin [K15308]
* EIF2AK2 (120851671): interferon-induced, double-stranded RNA-activated protein kinase isoform X1 [K16195; EC 2.7.11.1]
* NFATC2 (120869072): nuclear factor of activated T-cells, cytoplasmic 2 isoform X1 [K17332]
* NFATC3 (120872701): nuclear factor of activated T-cells, cytoplasmic 3 isoform X1 [K17333]
* NFATC4 (120853486): nuclear factor of activated T-cells, cytoplasmic 4 isoform X1 [K17334]
* PDGFB (120857626): platelet-derived growth factor subunit B isoform X1 [K17386]
* E2F1 (120868702): transcription factor E2F1 [K17454]
* ATG14 (120852908): beclin 1-associated autophagy-related key regulator [K17889]
* RCAN1 (120854594): calcipressin-1 isoform X1 [K17901]
* FGF2 (120871375): LOW QUALITY PROTEIN: fibroblast growth factor 2 [K18497]
* PIK3CG (120878175): phosphatidylinositol 4,5-bisphosphate 3-kinase catalytic subunit gamma isoform [K21289; EC 2.7.1.153]
* PIK3R5 (120865992): phosphoinositide 3-kinase regulatory subunit 5 isoform X1 [K21290]
* PIK3R6 (120865994): phosphoinositide 3-kinase regulatory subunit 6 [K21290]
* CD200R1 (120851661): cell surface glycoprotein CD200 receptor [K21668]
* 120859179: cell surface glycoprotein CD200 receptor [K21668]
